Pathway: Taurine and hypotaurine metabolism - Burkholderia latens
KEGG pathway blat00430
Organism: Burkholderia latens (Prokaryotes > Bacteria > Betaproteobacteria > Burkholderia)
Genes are placed on KEGG's reference pathway by orthology. The organism may not use every step.
Class: Metabolism > Metabolism of other amino acids

[Phosphate acetyltransferase-acetate kinase pathway, acetyl-CoA => acetate (module M00579, complete in this genome)]
Step 1: Acetyl-CoA <=> Acetyl phosphate. Acetyl-CoA + Orthophosphate <=> CoA + Acetyl phosphate (R00230, EC 2.3.1.8). Catalysed by phosphate acetyltransferase: WK25_24515.
Step 2: Acetyl phosphate <=> Acetate. ATP + Acetate <=> ADP + Acetyl phosphate (R00315, EC 2.7.2.1). Catalysed by acetate kinase: WK25_24540.

[Further reactions]
* L-Glutamate => 2-Oxoglutarate. L-Glutamate + NAD+ + H2O <=> 2-Oxoglutarate + Ammonia + NADH + H+ (R00243, EC 1.4.1.2). Catalysed by glutamate dehydrogenase: WK25_25720.
* Taurine => 5-L-Glutamyl-taurine. (5-L-Glutamyl)-peptide + Taurine <=> Peptide + 5-L-Glutamyl-taurine (R01687, EC 2.3.2.2). Catalysed by gamma-glutamyltranspeptidase / glutathione hydrolase: WK25_12985, WK25_13905, WK25_23420.
* L-Alanine <=> Pyruvate. L-Alanine + NAD+ + H2O <=> Pyruvate + Ammonia + NADH + H+ (R00396, EC 1.4.1.1). Catalysed by alanine dehydrogenase: WK25_23585.

[Modules complete in this genome]
* Phosphate acetyltransferase-acetate kinase pathway, acetyl-CoA => acetate (M00579)
